D-ribose degradation in Actinoplanes friuliensis DSM 7358

Class: Carbohydrate metabolism. Proteins placed by automatic annotation (unreviewed entries).

Sub-pathway: D-ribose 5-phosphate from beta-D-ribopyranose
Step 2 of 2: ribokinase (EC 2.7.1.15). Genes: rbsK (AFR_37085, U5WCM3)
  D-ribose + ATP = D-ribose 5-phosphate + ADP + H(+) [RHEA:13697]
